# Aminobenzoate degradation - Syntrophobacter fumaroxidans
KEGG pathway sfu00627
Organism: Syntrophobacter fumaroxidans (Prokaryotes > Bacteria > Thermodesulfobacteriota > Syntrophobacter)
The steps and any description are KEGG's general ones. This genome's genes are matched to them by orthology.
Class: Metabolism > Xenobiotics biodegradation and metabolism

## Reactions
  Anthranilate => Anthraniloyl-CoA. ATP + Anthranilate + CoA <=> AMP + Diphosphate + Anthraniloyl-CoA (R00982, EC 6.2.1.32). Catalysed by 2-aminobenzoate-CoA ligase: Sfum_2077.
  Benzoyl phosphate => Benzoate. Benzoyl phosphate + H2O <=> Benzoate + Orthophosphate (R01421, EC 3.6.1.7). Catalysed by acylphosphatase: Sfum_1427.
  4-Hydroxyphenylglyoxylate => 4-Hydroxybenzaldehyde. 4-Hydroxyphenylglyoxylate <=> 4-Hydroxybenzaldehyde + CO2 (R02672, EC 4.1.1.7). Catalysed by benzoylformate decarboxylase: Sfum_1851.
  alpha-Oxo-benzeneacetic acid => Benzaldehyde. alpha-Oxo-benzeneacetic acid <=> Benzaldehyde + CO2 (R01764, EC 4.1.1.7). Catalysed by benzoylformate decarboxylase: Sfum_1851.
  Phenol => 4-Hydroxybenzoate. 4-Hydroxybenzoate <=> Phenol + CO2 (R01238, EC 4.1.1.61). Catalysed by flavin prenyltransferase: Sfum_3084.
  Benzonitrile => Benzoate. Benzonitrile + 2 H2O <=> Benzoate + Ammonia (R05591, EC 3.5.5.1). Catalysed by nitrilase: Sfum_2312.
  3-Hydroxy-5-oxohexanoate => 3-Hydroxy-5-oxohexanoyl-CoA. 3-Hydroxy-5-oxohexanoate + Acetyl-CoA <=> 3-Hydroxy-5-oxohexanoyl-CoA + Acetate (R07832, EC 2.8.3.8). Catalysed by acetate CoA/acetoacetate CoA-transferase beta subunit: Sfum_2291.
